rosmarinic acid biosynthesis I

Organism: Kalanchoe fedtschenkoi
Source: KfedtschenkoiCyc enzyme list, placed on PMN pathways by enzyme name (computationally predicted pathway/genome database)

Identifier: PWY-5048
Pathway class: Rosmarinate Biosynthesis
Part of: superpathway of rosmarinic acid biosynthesis
Linked pathways: L-tyrosine -> rosmarinic acid biosynthesis II -> L-tyrosine biosynthesis II
Expected taxonomic range: Tracheophyta
Expected taxonomic range: Tracheophyta
References: PMID 12482446, 12721853, 16133208, 11943155, 5484678, 15284489

Summary (from the reference record of this pathway):
General background: Rosmarinic acid (RA) is an ester of caffeic acid and 3,4-dihydrophenyllactic acid and is widely spread in species of the Lamiaceae and Boraginaceae [PMID 12482446] but also occurs in lower plants such as ferns and hornworts [PMID 12721853]. Beside rosmarinic acid its 3'-O-β-glucoside (rosmarinic acid 3'-O-β-glucoside) has been identified in the hornwort Anthoceros agrestis [PMID 16133208] accumulating up to 1% of the cell dry weight. Other rosmarinic acid derivatives of biological importance are lithospermic acid, a conjugate of rosmarinic acid and caffeic acid, and lithospermic acid B a dimer of rosmarinic acid [PMID 12482446]. The biosynthesis of rosmarinic acid has been extensively studied for two reasons. Rosmarinic acid has been shown to be a useful compound with regard to medicine virtue and as food additive. In addition, RA is considered as a preformed, constitutively accumulated compound involved in the defense against microbes. The other reason was the challenge to unravel the interesting biosynthesis consisting of two parallel biosynthetic pathways that have to be regulated in a coordinated manner [PMID 11943155]. About the pathway: The first report about the biosynthetic route of rosmarinic acid was published in 1970 [PMID 5484678] demonstrating the involvement of two aromatic amino acids, L-tyrosine and L-phenylalanine in the biogenesis of rosmarinate. Since then the entire pathway has been elucidated, mostly in Coleus blumei (syn. Solenostemon scutellarioides - Lamiaceae family) including most of the involved enzymatic steps. Coumaroyl-CoA is one of the essential components being used for the assembly of rosmarinic acid. It is derived from L-phenylalanine in three well characterized enzymatic steps in plants catalyzed by L-phenylalanine-ammonia-lyase (PAL), cinnamic acid 4-hydroxylase (C4H) and 4-coumaric acid-CoA ligase (4CL) (compare phenylpropanoid biosynthesis, initial reactions). Some of those enzymes have been purified from lower plants like hornworts as well [PMID 12721853] indicating that the general biosynthetic route of rosmarinic acid seems to be identical in higher and lower plants. The other metabolic branch contributing to the biosynthesis of RA originates from L-tyrosine resulting in the formation of 4-hydroxyphenyllactate (4HPL). The two moieties of the parallel pathways are connected by rosmarinic acid synthase (RAS) catalyzing a transesterification reaction. The RAS accepted caffeoyl-CoA and 3,4-dihydroxyphenyllactic acid (DHPL) resulting in the formation of rosmarinic acid. It should be noted that only the R(+)-stereoisomer of 3,4-dihydroxyphenyllactic acid is accepted by the RAS. On the other side 4-coumaroyl-CoA and either DHPL or its monohydroxylated isomer, 4-hydroxyphenyllactic acid (pHPL) was converted to their corresponding coumaroyl-hydroxyphenyllactates. The enzymatic capability of RAS and the precedent enzyme hydroxypuruvate reductase [PMID 15284489] to accept different substrates (mono- or dihydroxylated forms of phenyllactates/phenylacetates) prompted the proposition for a potential second biosynthetic route for RA (rosmarinic acid biosynthesis II). The last steps in this pathway are catalyzed by two cytochrome P450 dependent monooxygenases introducing hydroxyl groups to the 3- and 3'-position of 4-coumaroyl-4'-hydroxyphenyllactate [PMID 11943155]. Whereas the 3-hydroxylation of this hydroxycinnamic acid ester has been established the 3'-hydroxylation has yet to be fully characterized.

Reaction steps:
1. L-phenylalanine => trans-cinnamate + ammonium (EC 4.3.1.25, 4.3.1.24; PHENYLALANINE-AMMONIA-LYASE-RXN)
   enzyme: phenylalanine ammonia-lyase, encoded by Kaladp0008s0417, Kaladp0515s0125, Kaladp0059s0168, Kaladp0059s0172, Kaladp0002s0083, Kaladp0002s0084, Kaladp0058s0598
2. H+ + trans-cinnamate + dioxygen + NADPH => H2O + NADP+ + 4-coumarate (EC 1.14.13.11; TRANS-CINNAMATE-4-MONOOXYGENASE-RXN)
   enzyme: cinnamate 4-hydroxylase, encoded by Kaladp0053s0652, Kaladp0098s0220, Kaladp0011s0999, Kaladp0059s0014
3. 4-coumarate + coenzyme A + ATP => (E)-4-coumaroyl-CoA + AMP + diphosphate (EC 6.2.1.12; 4-COUMARATE--COA-LIGASE-RXN)
   enzyme: 4-coumarate--CoA ligase, encoded by Kaladp0809s0084, Kaladp0008s0315, Kaladp0538s0001, Kaladp0081s0246, Kaladp0037s0053, Kaladp0002s0076, Kaladp0045s0340, Kaladp0058s0423, Kaladp0048s0466
4. (R+)-3-(4-hydroxyphenyl)lactate + (E)-4-coumaroyl-CoA => 4-coumaroyl-4'-hydroxyphenyllactate + coenzyme A (EC 2.3.1.-; RXN-7626)
   no enzyme is linked to this step in the database
5. 4-coumaroyl-4'-hydroxyphenyllactate + a reduced [NADPH-hemoprotein reductase] + dioxygen => 4-coumaroyl-3',4'-dihydroxyphenyllactate + an oxidized [NADPH-hemoprotein reductase] + H2O (EC 1.14.14.-; RXN-7630)
   no enzyme is linked to this step in the database
6. 4-coumaroyl-3',4'-dihydroxyphenyllactate + a reduced [NADPH-hemoprotein reductase] + dioxygen => rosmarinate + an oxidized [NADPH-hemoprotein reductase] + H2O (EC 1.14.14.-; RXN-7631)
   no enzyme is linked to this step in the database
7. 4-coumaroyl-4'-hydroxyphenyllactate + a reduced [NADPH-hemoprotein reductase] + dioxygen => caffeoyl-4'-hydroxyphenyllactate + an oxidized [NADPH-hemoprotein reductase] + H2O (EC 1.14.14.-; RXN-7628)
   no enzyme is linked to this step in the database
   follows step 4
8. caffeoyl-4'-hydroxyphenyllactate + a reduced [NADPH-hemoprotein reductase] + dioxygen => rosmarinate + an oxidized [NADPH-hemoprotein reductase] + H2O (EC 1.14.14.-; RXN-7629)
   no enzyme is linked to this step in the database
9. L-tyrosine + 2-oxoglutarate <=> 3-(4-hydroxyphenyl)pyruvate + L-glutamate (EC 2.6.1.1, 2.6.1.57, 2.6.1.5, 2.6.1.27; TYROSINE-AMINOTRANSFERASE-RXN)
   enzyme: tyrosine aminotransferase, encoded by Kaladp0008s0729, Kaladp0009s0030, Kaladp0009s0031, Kaladp0043s0305, Kaladp0090s0005, Kaladp0050s0147, Kaladp0039s0071, Kaladp0071s0468, Kaladp0953s0002, Kaladp0092s0119, Kaladp0192s0038, Kaladp0808s0032
10. 3-(4-hydroxyphenyl)pyruvate + NAD(P)H + H+ => (R+)-3-(4-hydroxyphenyl)lactate + NAD(P)+ (EC 1.1.1.237; 1.1.1.222-RXN)
   enzyme: (R+)-3-(4-hydroxyphenyl)lactate:NADP+ oxidoreductase, encoded by Kaladp0863s0024, Kaladp0863s0032, Kaladp0863s0033, Kaladp0863s0034, Kaladp0011s0479

Genes (37): Kaladp0008s0417, Kaladp0515s0125, Kaladp0059s0168, Kaladp0059s0172, Kaladp0002s0083, Kaladp0002s0084, Kaladp0058s0598, Kaladp0053s0652, Kaladp0098s0220, Kaladp0011s0999, Kaladp0059s0014, Kaladp0809s0084, Kaladp0008s0315, Kaladp0538s0001, Kaladp0081s0246, Kaladp0037s0053, Kaladp0002s0076, Kaladp0045s0340, Kaladp0058s0423, Kaladp0048s0466, Kaladp0008s0729, Kaladp0009s0030, Kaladp0009s0031, Kaladp0043s0305, Kaladp0090s0005, Kaladp0050s0147, Kaladp0039s0071, Kaladp0071s0468, Kaladp0953s0002, Kaladp0092s0119, Kaladp0192s0038, Kaladp0808s0032, Kaladp0863s0024, Kaladp0863s0032, Kaladp0863s0033, Kaladp0863s0034, Kaladp0011s0479
